L-alanine degradation via dehydrogenase pathway in Micromonospora humi

Class: Amino-acid degradation. Proteins placed by automatic annotation (unreviewed entries).

Sub-pathway: NH(3) and pyruvate from L-alanine
Step 1 of 1: alanine dehydrogenase (EC 1.4.1.1). Genes: GA0070213_11822 (A0A1C5K3D8)
  L-alanine + NAD(+) + H2O = pyruvate + NH4(+) + NADH + H(+) [RHEA:18405]
